A pathway in Pan troglodytes.

Interactions:
- AZD8055 inhibits MTOR
- (MAP2K4, MAP2K5, MAP2K6, MAP2K7) leads to (MAPK9, MAPK10, MAPK8)
- (MAPK9, MAPK10, MAPK8) leads to (RPS6KA1, RPS6KA2)
- (MAPK9, MAPK10, MAPK8) leads to RPS6KB1 {P at Thr412}
- (MAP2K3, MAP2K6) leads to MAPK14
- PIK3CA:PIK3CB:PIK3R1:PIK3R2:PIK3R3:PIK3CG complex leads to PDK1
- PDK1 leads to (AKT1, AKT2, AKT3)
- PDK1 leads to (RPS6KA1, RPS6KA2)
- PDK1 leads to RPS6KB1 {P at Thr412}
- (AKT1, AKT2, AKT3) leads to RPTOR
- RPTOR leads to (RPS6KA1, RPS6KA2)
- RPTOR leads to RPS6KB1 {P at Thr412}
- RPTOR leads to RPS6KB2
- (MAP2K1 {P at Ser222, P at Ser218}, MAP2K2 {P at Ser222, P at Ser226}) leads to (MAPK1 {P at Thr185, P at Tyr187}, MAPK3 {P at Tyr204, P at Thr202})
- (MAPK1 {P at Thr185, P at Tyr187}, MAPK3 {P at Tyr204, P at Thr202}) leads to (RPS6KA1, RPS6KA2)
- (PDCD4, EIF4A1, EIF4A2) leads to EIF4G3:EIF4G1:EIF4A1:EIF4A2:EIF4E complex
- EIF4G3:EIF4G1:EIF4A1:EIF4A2:EIF4E complex leads to EIF4G3:EIF4G1:EIF4A1:EIF4A2:EIF4E:EIF4B (LOC460549) {P at Ser406} complex
- EIF4G3:EIF4G1:EIF4A1:EIF4A2:EIF4E:EIF4B (LOC460549) {P at Ser406} complex leads to Translation initiation (dashed line)
- 4EGI-1 inhibits EIF4G3:EIF4G1:EIF4A1:EIF4A2:EIF4E complex
- LY2584702 inhibits RPS6KB1 {P at Thr412}
- LY2584702 inhibits RPS6KB2
- PDCD4 leads to PDCD4 {P at Ser67, P at Ser457} (catalysed by RPS6KB1 {P at Thr412}, (AKT1, AKT2, AKT3), (RPS6KA1, RPS6KA2))
- PDCD4 {P at Ser67, P at Ser457} leads to PDCD4
- PDCD4 {P at Ser67, P at Ser457} leads to Degradation
- (EIF4EBP1, EIF4E) inhibits EIF4EBP1 {P at Thr37, P at Thr46, P at Ser70} (catalysed by (RPS6KA4, RPS6KA5), (MAPK1 {P at Thr185, P at Tyr187}, MAPK3 {P at Tyr204, P at Thr202}), PRKCA, MAPK14, RPTOR, CSNK2A1)
- (EIF4EBP1, EIF4E) leads to EIF4G3:EIF4G1:EIF4A1:EIF4A2:EIF4E complex
- EIF4EBP1 {P at Thr37, P at Thr46, P at Ser70} leads to (EIF4EBP1, EIF4E)
- RPS6 is converted to RPS6 {P at Ser235, P at Ser236} (catalysed by (RPS6KA1, RPS6KA2), PRKACA, PRKCD, RPS6KB1 {P at Thr412}, RPS6KB2, (AKT1, AKT2, AKT3); promoted by PRKCA)
- RPS6 {P at Ser235, P at Ser236} leads to RPS6
- RPS6 {P at Ser235, P at Ser236} leads to [5' TOP mRNA translation]
- EIF4B (LOC460549) {P at Ser406} leads to EIF4B (LOC460549)
- EIF4B (LOC460549) {P at Ser406} leads to EIF4G3:EIF4G1:EIF4A1:EIF4A2:EIF4E:EIF4B (LOC460549) {P at Ser406} complex
- EIF4B (LOC460549) leads to EIF4B (LOC460549) {P at Ser406} (catalysed by (PIM1, PIM2), RPS6KB2, RPS6KB1 {P at Thr412}, (RPS6KA1, RPS6KA2))

Genes and proteins (46): PRKCD, MAPK14, MAP2K4, RPS6KA1, RPS6, RPS6KA4, RPS6KB1, PIM1, PDK1, RPS6KB2, AKT1, PDCD4, MTOR, RPTOR, MAP2K1, MAPK1, MAPK3, MAP2K2, PIK3CA, PIK3CB, PIK3R1, PIK3R2, PIK3R3, PIK3CG, MAP2K5, MAP2K6, MAP2K7, MAPK9, MAPK10, MAPK8, MAP2K3, PRKCA, RPS6KA5, CSNK2A1, PRKACA, RPS6KA2, AKT2, AKT3, EIF4EBP1, EIF4E, EIF4A1, EIF4A2, EIF4G3, EIF4G1, PIM2, LOC460549

Metabolites: AZD8055 (CHEBI:91329), 4EGI-1 (PubChem-compound 6911989), LY2584702

This is the pathway: Translation inhibitors in chronically activated PDGFRA cells
Pan troglodytes pathway, WikiPathways WP4566
This pathway was inferred from Homo sapiens pathway WP4566.gpml (WP4566_r137103) with a 96.0% conversion rate.
Classified as: glioma pathway; translation initiation pathway

Chronic stimulation of the PDGFRA receptor results in decreased phosphorylation of RSK1/2 and S6K1/2, which subsequently impairs the phosphorylation of S6 ribosome protein and associated ribosome biogenesis and 5′ TOP mRNA translation. The phosphorylation of 4EBP1 and PDCD4 are suppressed, which subsequently limits the components of the eIF4F complex (eIF4E and eIF4A) from joining into the complex. In addition, the phosphorylation of the translation initiation factor eIF4B is also decreased. These changes result in a suppressed CAP-dependent translation initiation in cells with chronic stimulated PDGFRA signaling compared with acute stimulated ones.

Based on figure S7 from Zhou et al. Protein phosphorylation sites were added based on information from PhosphoSitePlus (R), www.phosphosite.org.

Linked pathways: 5' TOP mRNA translation
Diagram labels: Acute; Chronic; CAP dependent translation
Notes on components:
- EIF4G1: TrEMBL accession number O43177 refers to same protein.
References:
- Hornbeck PV et al. (2015) PhosphoSitePlus, 2014: mutations, PTMs and recalibrations. Nucleic Acids Res. PMID 25514926
- Zhou S et al. (2018) Chronic platelet-derived growth factor receptor signaling exerts control over initiation of protein translation in glioma. Life Sci Alliance. PMID 30456354